Glycine biosynthesis in Flaviflexus ciconiae

Class: Amino-acid biosynthesis. Proteins placed by automatic annotation (unreviewed entries).

Sub-pathway: glycine from L-serine
Step 1 of 1: glycine hydroxymethyltransferase (EC 2.1.2.1). Genes: glyA (EJ997_05690, A0A3Q9G3K7)
  (6R)-5,10-methylene-5,6,7,8-tetrahydrofolate + glycine + H2O = (6S)-5,6,7,8-tetrahydrofolate + L-serine [RHEA:15481]
